Organism: Mesorhizobium australicum. Proteins placed by automatic annotation (unreviewed entries).

Sub-pathway: 2-oxobutanoate from L-threonine
Step 1 of 1: threonine ammonia-lyase (EC 4.3.1.19). Genes: ilvA (SAMN02982922_3934, A0A1X7PDW3)
  L-threonine = 2-oxobutanoate + NH4(+) [RHEA:22108]

Sub-pathway: 2-oxobutanoate from pyruvate
Step 1 of 3: (R)-citramalate synthase (EC 2.3.3.21). Genes: SAMN02982922_2956 (A0A1X7NZC3)
  pyruvate + acetyl-CoA + H2O = (3R)-citramalate + CoA + H(+) [RHEA:19045]

Sub-pathway: L-isoleucine from 2-oxobutanoate
Step 1 of 4: acetolactate synthase (EC 2.2.1.6). Genes: SAMN02982922_3358 (A0A1X7P606), SAMN02982922_3357 (A0A1X7P7H5)
  2 pyruvate + H(+) = (2S)-2-acetolactate + CO2 [RHEA:25249]
Step 2 of 4: ketol-acid reductoisomerase (NADP(+)) (EC 1.1.1.86); ketol-acid reductoisomerase [NAD(P)(+)] (EC 1.1.1.383). Genes: ilvC (SAMN02982922_3369, A0A1X7P6J8)
  (2R)-2,3-dihydroxy-3-methylbutanoate + NADP(+) = (2S)-2-acetolactate + NADPH + H(+) [RHEA:22068]
  (2R,3R)-2,3-dihydroxy-3-methylpentanoate + NADP(+) = (S)-2-ethyl-2-hydroxy-3-oxobutanoate + NADPH + H(+) [RHEA:13493]
Step 3 of 4: dihydroxy-acid dehydratase (EC 4.2.1.9). Genes: ilvD (SAMN02982922_3839, A0A1X7PEJ2)
  (2R)-2,3-dihydroxy-3-methylbutanoate = 3-methyl-2-oxobutanoate + H2O [RHEA:24809]
  (2R,3R)-2,3-dihydroxy-3-methylpentanoate = (S)-3-methyl-2-oxopentanoate + H2O [RHEA:27694]
Step 4 of 4: branched-chain-amino-acid transaminase (EC 2.6.1.42). Genes: ilvE (SAMN02982922_4313, A0A1X7PJE1)
  L-isoleucine + 2-oxoglutarate = (S)-3-methyl-2-oxopentanoate + L-glutamate [RHEA:24801]
  L-valine + 2-oxoglutarate = 3-methyl-2-oxobutanoate + L-glutamate [RHEA:24813]
  L-leucine + 2-oxoglutarate = 4-methyl-2-oxopentanoate + L-glutamate [RHEA:18321]

Pathway: L-isoleucine biosynthesis (amino-acid biosynthesis) in Mesorhizobium australicum.
